EMBL GEMs Herbaspirillum rhizosphaerae UMS 37: NAD Metabolism
Organism: Herbaspirillum rhizosphaerae UMS 37
4 reactions and 3 genes.
The model file names no subsystems; reactions are grouped by the subsystem or pathway that their identifiers have in BiGG, VMH, KEGG or MetaCyc, so a group may be only a fragment of its pathway.

1. Nicotinate-mononucleotide adenylyltransferase (NADS2), EC 6.3.5.1
   ATP + Deamino-NAD+ + L-Glutamine + H2O -> AMP + L-Glutamate + H+ + NAD+ + Diphosphate  (cytosol)
   Genes: WP_050476662.1 or WP_050477433.1

2. Nicotinamide ribonucleotide phosphohydrolase (NMNHYD), EC 3.1.3.5
   H2O + NMN -> Phosphate + N Ribosylnicotinamide C11H15N2O5  (cytosol)
   Genes: WP_050476401.1

3. Nicotinate D-ribonucleotide synthase (ATP) (NICRNS), EC 2.7.1.173
   ATP + Nicotinate D-ribonucleoside -> ADP + H+ + Nicotinate D-ribonucleotide  (cytosol)
   Genes: WP_050476401.1

4. 5'-nucleotidase (NT5C), EC 3.1.3.5
   H2O + Nicotinate D-ribonucleotide -> Phosphate + Nicotinate D-ribonucleoside  (cytosol)